Glycerophospholipid metabolism - Mucisphaera calidilacus
KEGG pathway mcad00564
Organism: Mucisphaera calidilacus (Prokaryotes > Bacteria > Planctomycetota > Mucisphaera)
Projected from a reference pathway through KEGG orthologs, so not all of it need apply to this organism.
Class: Metabolism > Lipid metabolism

## Phosphatidylethanolamine (PE) biosynthesis, PA => PS => PE (module M00093, complete in this genome)
Step 1: Phosphatidate => CDP-diacylglycerol. CTP + Phosphatidate <=> Diphosphate + CDP-diacylglycerol (R01799, EC 2.7.7.41). Catalysed by phosphatidate cytidylyltransferase: cdsA (Pan265_05060).
Step 2: CDP-diacylglycerol => Phosphatidylserine. CDP-diacylglycerol + L-Serine <=> CMP + Phosphatidylserine (R01800, EC 2.7.8.8). Catalysed by CDP-diacylglycerol---serine O-phosphatidyltransferase: Pan265_10140.
Step 3: Phosphatidylserine => Phosphatidylethanolamine. Phosphatidylserine <=> Phosphatidylethanolamine + CO2 (R02055, EC 4.1.1.65). Catalysed by phosphatidylserine decarboxylase: Pan265_15440.

## Further reactions
1,2-Diacyl-sn-glycerol => Diacylglycerylhomoserine. 1,2-Diacyl-sn-glycerol + S-Adenosyl-L-methionine <=> Diacylglycerylhomoserine + 5'-Methylthioadenosine (R09072). Catalysed by S-adenosylmethionine-diacylglycerol 3-amino-3-carboxypropyl transferase: Pan265_24320.
Diacylglycerylhomoserine => Diacylglyceryl-N,N,N-trimethylhomoserine. Diacylglycerylhomoserine + 3 S-Adenosyl-L-methionine <=> Diacylglyceryl-N,N,N-trimethylhomoserine + 3 S-Adenosyl-L-homocysteine (R09073). Catalysed by S-adenosylmethionine-diacylgycerolhomoserine-N-methlytransferase: rebM_2 (Pan265_24330).
sn-Glycerol 3-phosphate <=> Glycerone phosphate. sn-Glycerol 3-phosphate + NAD+ <=> Glycerone phosphate + NADH + H+ (R00842, EC 1.1.1.94). Catalysed by glycerol-3-phosphate dehydrogenase (NAD(P)+): gpsA (Pan265_00810).
1-Acyl-sn-glycerol 3-phosphate => Phosphatidate. Phosphatidate + CoA <=> 1-Acyl-sn-glycerol 3-phosphate + Acyl-CoA (R02241, EC 2.3.1.51). Catalysed by 1-acyl-sn-glycerol-3-phosphate acyltransferase: plsC_1 (Pan265_12030).
sn-Glycerol 3-phosphate <=> Glycerone phosphate. sn-Glycerol 3-phosphate + NADP+ <=> Glycerone phosphate + NADPH + H+ (R00844, EC 1.1.1.94). Catalysed by glycerol-3-phosphate dehydrogenase (NAD(P)+): gpsA.
sn-Glycerol 3-phosphate => 1-Acyl-sn-glycerol 3-phosphate. Acyl phosphate + sn-Glycerol 3-phosphate <=> 1-Acyl-sn-glycerol 3-phosphate + Orthophosphate (R12241, EC 2.3.1.275). Catalysed by acyl phosphate:glycerol-3-phosphate acyltransferase: plsY (Pan265_18400).
CDP-diacylglycerol => Phosphatidylglycerophosphate. CDP-diacylglycerol + sn-Glycerol 3-phosphate <=> CMP + Phosphatidylglycerophosphate (R01801, EC 2.7.8.5). Catalysed by CDP-diacylglycerol---glycerol-3-phosphate 3-phosphatidyltransferase: pgsA (Pan265_19590).

## Modules complete in this genome
Phosphatidylethanolamine (PE) biosynthesis, PA => PS => PE (M00093)
